Organism: Novosphingobium piscinae. Proteins placed by automatic annotation (unreviewed entries).

Sub-pathway: pyridoxal 5'-phosphate from pyridoxine 5'-phosphate
Step 1 of 1: pyridoxal 5'-phosphate synthase (EC 1.4.3.5). Genes: pdxH (H7F53_16765, A0A7X1G2P9)
  pyridoxine 5'-phosphate + O2 = pyridoxal 5'-phosphate + H2O2 [RHEA:15149]
  pyridoxamine 5'-phosphate + O2 + H2O = pyridoxal 5'-phosphate + H2O2 + NH4(+) [RHEA:15817]

Pathway: pyridoxal 5'-phosphate salvage (cofactor metabolism) in Novosphingobium piscinae.
